# Glutamatergic synapse - Panthera leo (lion)
KEGG pathway plez04724
Organism: Panthera leo (lion) (Eukaryotes > Animals > Mammals > Carnivora)
The steps and any description are KEGG's general ones. This genome's genes are matched to them by orthology.
Class: Organismal Systems > Nervous system

Interactions and regulation (reference wiring, genes placed by orthology)
  Key: -> activation, -| inhibition, => induced expression, =| repressed expression, --- binding, -+- dissociation, ..> indirect effect, -/- lost interaction, ... state change.
  GRM7 -> GNAI1 group (GNAI1, GNAI2, GNAI3, GNAO1, GNB1, GNB2, GNB5, GNG3, GNG4, GNG7, GNG8, GNG10, GNG11, GNG14, GNG12, GNG13, GNGT1, GNGT2, 122201058 [GNG3])
  GNAI1 group -> KCNJ3
  GNAI1 group -| ADCY1 group (ADCY1, ADCY2, ADCY3, ADCY4, ADCY5, ADCY6, ADCY7, ADCY8, ADCY9); CACNA1A
  ADCY1 group -> 3',5'-Cyclic AMP
  3',5'-Cyclic AMP -> PRKACA/PRKACB
  KCNJ3 -| CACNA1A
  LZTS3 --- SHANK2/SHANK1/SHANK3
  SHANK2/SHANK1/SHANK3 --- HOMER3/HOMER2/HOMER1
  HOMER3/HOMER2/HOMER1 --- HOMER3/HOMER2/HOMER1
  HOMER3/HOMER2/HOMER1 --- GRM1/GRM5
  GRM1/GRM5 -> GRIN1 group (GRIN1, GRIN2A, GRIN2B, GRIN2C, GRIN2D, GRIN3A, GRIN3B); TRPC1; GNAQ; GNAS/122215360 [GNAS]
  GRM1/GRM5 --- HOMER3/HOMER2/HOMER1
  GRM1/GRM5 --- NCDN
  GRIN1 group --- DLG4
  DLG4 --- DLGAP1
  DLGAP1 --- SHANK2/SHANK1/SHANK3
  GNAS/122215360 [GNAS] -> ADCY1 group
  ADCY1 group -> L-Glutamine
  L-Glutamine -> PRKACA/PRKACB
  GNAQ -> PLCB3 group (PLCB3, PLCB1, PLCB4, PLCB2)
  PLCB3 group -> D-myo-Inositol 1,4,5-trisphosphate; Diacylglycerol
  Diacylglycerol -> PRKCA/PRKCB/PRKCG
  PRKCA/PRKCB/PRKCG -> PLA2G4A group (PLA2G4A, PLA2G4F, PLA2G4E, PLA2G4D); PLD2/PLD1; MAPK1/MAPK3
  D-myo-Inositol 1,4,5-trisphosphate -> ITPR1/ITPR2/ITPR3
  HOMER3/HOMER2/HOMER1 --- ITPR1/ITPR2/ITPR3
  PPP3CC group (PPP3CC, PPP3CA, PPP3R2, PPP3R1) -> GRM1/GRM5
  L-Glutamate -> GRM5; GRM3; GRM4/GRM8; GRM2/GRM3; GRIK1 group (GRIK1, GRIK2, GRIK3, GRIK4, GRIK5); GRIA1/GRIA2/GRIA4; GRIN1 group; GRM1/GRM5; GRM4/GRM6; GRM7/GRM8
  GRM2/GRM3 -> GNAI1 group; GRK2/GRK3
  GRM4/GRM8 -> GNAI1 group
  GRM2/GRM3 -> GNAI2 group (GNAI1, GNAI2, GNAI3, GNAO1)
  GNAI2 group -| ADCY1 group
  GRM7/GRM8 -> GNAI2 group
  GRM4/GRM6 -> GNAI2 group
  Calcium cation -> PRKCA/PRKCB/PRKCG

Genes
  GRK2 (122199448): beta-adrenergic-receptor kinase [K00910; EC 2.7.11.15]
  GRK3 (122204242): beta-adrenergic-receptor kinase [K00910; EC 2.7.11.15]
  PLD2 (122206754): phospholipase D1/2 [K01115; EC 3.1.4.4]
  PLD1 (122229762): phospholipase D1/2 [K01115; EC 3.1.4.4]
  GLS2 (122224705): glutaminase [K01425; EC 3.5.1.2]
  GLS (122226403): glutaminase [K01425; EC 3.5.1.2]
  122211249: glutamine synthetase [K01915; EC 6.3.1.2]
  GLUL (122211577): glutamine synthetase [K01915; EC 6.3.1.2]
  PRKCA (122207303): classical protein kinase C alpha type [K02677; EC 2.7.11.13]
  CACNA1A (122213076): voltage-dependent calcium channel P/Q type alpha-1A [K04344]
  PRKACA (122214051): protein kinase A [K04345; EC 2.7.11.11]
  PRKACB (122227724): protein kinase A [K04345; EC 2.7.11.11]
  GNG14 (122214003): guanine nucleotide-binding protein G(I)/G(S)/G(O) subunit gamma-12 [K04347]
  GNG12 (122227540): guanine nucleotide-binding protein G(I)/G(S)/G(O) subunit gamma-12 [K04347]
  PPP3CC (122217532): serine/threonine-protein phosphatase 2B catalytic subunit [K04348; EC 3.1.3.16]
  PPP3CA (122218010): serine/threonine-protein phosphatase 2B catalytic subunit [K04348; EC 3.1.3.16]
  MAPK1 (122203763): mitogen-activated protein kinase 1/3 [K04371; EC 2.7.11.24]
  MAPK3 (122209715): mitogen-activated protein kinase 1/3 [K04371; EC 2.7.11.24]
  GNAO1 (122209035): guanine nucleotide-binding protein G(o) subunit alpha [K04534]
  GNB1 (122226813): guanine nucleotide-binding protein G(I)/G(S)/G(T) subunit beta-1 [K04536]
  GNB2 (122209485): guanine nucleotide-binding protein G(I)/G(S)/G(T) subunit beta-2 [K04537]
  GNB5 (122222027): guanine nucleotide-binding protein subunit beta-5 [K04539]
  GNG3 (122199593): guanine nucleotide-binding protein G(I)/G(S)/G(O) subunit gamma-3 [K04540]
  122201058: guanine nucleotide-binding protein G(I)/G(S)/G(O) subunit gamma-3 [K04540]
  GNG4 (122202528): guanine nucleotide-binding protein G(I)/G(S)/G(O) subunit gamma-4 [K04541]
  GNG7 (122213725): guanine nucleotide-binding protein G(I)/G(S)/G(O) subunit gamma-7 [K04543]
  GNG8 (122208629): guanine nucleotide-binding protein G(I)/G(S)/G(O) subunit gamma-8 [K04544]
  GNG10 (122204702): guanine nucleotide-binding protein G(I)/G(S)/G(O) subunit gamma-10 [K04545]
  GNG11 (122213473): guanine nucleotide-binding protein G(I)/G(S)/G(O) subunit gamma-11 [K04546]
  GNG13 (122209965): guanine nucleotide-binding protein G(I)/G(S)/G(O) subunit gamma-13 [K04547]
  GNGT1 (122207754): guanine nucleotide-binding protein G(T) subunit gamma-T1 [K04548]
  GNGT2 (122206302): guanine nucleotide-binding protein G(I)/G(S)/G(O) subunit gamma-T2 [K04549]
  GRM1 (122220468): metabotropic glutamate receptor 1 [K04603]
  GRM5 (122201005): metabotropic glutamate receptor 5 [K04604]
  GRM2 (122214406): metabotropic glutamate receptor 2 [K04605]
  GRM3 (122213163): metabotropic glutamate receptor 3 [K04606]
  GRM4 (122219797): metabotropic glutamate receptor 4 [K04607]
  GRM6 (122200039): metabotropic glutamate receptor 6 [K04608]
  GRM7 (122214606): metabotropic glutamate receptor 7 [K04609]
  GRM8 (122210772): metabotropic glutamate receptor 8 [K04610]
  GNAI1 (122206866): guanine nucleotide-binding protein G(i) subunit alpha [K04630]
  GNAI2 (122214373): guanine nucleotide-binding protein G(i) subunit alpha [K04630]
  GNAI3 (122228292): guanine nucleotide-binding protein G(i) subunit alpha [K04630]
  GNAS (122215356): guanine nucleotide-binding protein G(s) subunit alpha [K04632]
  122215360: guanine nucleotide-binding protein G(s) subunit alpha [K04632]
  GNAQ (122204407): guanine nucleotide-binding protein G(q) subunit alpha [K04634]
  CACNA1C (122224071): voltage-dependent calcium channel L type alpha-1C [K04850]
  CACNA1D (122213106): voltage-dependent calcium channel L type alpha-1D [K04851]
  ITPR1 (122214597): inositol 1,4,5-triphosphate receptor type 1 [K04958]
  ITPR2 (122224364): inositol 1,4,5-triphosphate receptor type 2 [K04959]
  ITPR3 (122219786): inositol 1,4,5-triphosphate receptor type 3 [K04960]
  TRPC1 (122229741): transient receptor potential cation channel subfamily C member 1 [K04964]
  KCNJ3 (122226138): potassium inwardly-rectifying channel subfamily J member 3 [K04997]
  GRIA1 (122201657): glutamate receptor 1 [K05197]
  GRIA2 (122216951): glutamate receptor 2 [K05198]
  GRIA4 (122200292): glutamate receptor 4 [K05200]
  GRIK1 (122198455): glutamate receptor, ionotropic kainate 1 [K05201]
  GRIK2 (122220217): glutamate receptor, ionotropic kainate 2 [K05202]
  GRIK3 (122227232): glutamate receptor, ionotropic kainate 3 [K05203]
  GRIK4 (122199291): glutamate receptor, ionotropic kainate 4 [K05204]
  GRIK5 (122208352): glutamate receptor, ionotropic kainate 5 [K05205]
  GRIN1 (122205317): glutamate receptor ionotropic, NMDA 1 [K05208]
  GRIN2A (122209435): glutamate receptor ionotropic, NMDA 2A [K05209]
  GRIN2B (122224274): glutamate receptor ionotropic, NMDA 2B [K05210]
  GRIN2C (122206258): glutamate receptor ionotropic, NMDA 2C [K05211]
  GRIN2D (122208771): glutamate receptor ionotropic, NMDA 2D [K05212]
  GRIN3A (122204792): glutamate receptor ionotropic, NMDA 3A [K05213]
  GRIN3B (122213665): glutamate receptor ionotropic, NMDA 3B [K05214]
  SLC1A2 (122199623): solute carrier family 1 (glial high affinity glutamate transporter), member 2 [K05613]
  SLC1A3 (122227425): solute carrier family 1 (glial high affinity glutamate transporter), member 3 [K05614]
  SLC1A6 (122213339): solute carrier family 1 (high affinity glutamate/aspartate transporter), member 6 [K05617]
  SLC1A7 (122227108): solute carrier family 1 (glutamate transporter), member 7 [K05618]
  PLCB3 (122200177): phosphatidylinositol phospholipase C, beta [K05858; EC 3.1.4.11]
  PLCB1 (122215803): phosphatidylinositol phospholipase C, beta [K05858; EC 3.1.4.11]
  PLCB4 (122215806): phosphatidylinositol phospholipase C, beta [K05858; EC 3.1.4.11]
  PLCB2 (122222194): phosphatidylinositol phospholipase C, beta [K05858; EC 3.1.4.11]
  PPP3R2 (122204793): serine/threonine-protein phosphatase 2B regulatory subunit [K06268]
  PPP3R1 (122216141): serine/threonine-protein phosphatase 2B regulatory subunit [K06268]
  ADCY1 (122205274): adenylate cyclase 1 [K08041; EC 4.6.1.1]
  ADCY2 (122228354): adenylate cyclase 2 [K08042; EC 4.6.1.1]
  ADCY3 (122216552): adenylate cyclase 3 [K08043; EC 4.6.1.1]
  ADCY4 (122222398): adenylate cyclase 4 [K08044; EC 4.6.1.1]
  ADCY5 (122198936): adenylate cyclase 5 [K08045; EC 4.6.1.1]
  ADCY6 (122224489): adenylate cyclase 6 [K08046; EC 4.6.1.1]
  ADCY7 (122207782): adenylate cyclase 7 [K08047; EC 4.6.1.1]
  ADCY8 (122210738): adenylate cyclase 8 [K08048; EC 4.6.1.1]
  ADCY9 (122210318): adenylate cyclase 9 [K08049; EC 4.6.1.1]
  DLG4 (122206051): discs large protein 4 [K11828]
  SLC17A6 (122199683): MFS transporter, ACS family, solute carrier family 17 (sodium-dependent inorganic phosphate cotransporter), member 6/7/8 [K12302]
  SLC17A7 (122208879): MFS transporter, ACS family, solute carrier family 17 (sodium-dependent inorganic phosphate cotransporter), member 6/7/8 [K12302]
  SLC17A8 (122225456): MFS transporter, ACS family, solute carrier family 17 (sodium-dependent inorganic phosphate cotransporter), member 6/7/8 [K12302]
  SLC38A2 (122224458): solute carrier family 38 (sodium-coupled neutral amino acid transporter), member 2 [K14207]
  SLC38A1 (122224456): solute carrier family 38 (sodium-coupled neutral amino acid transporter), member 1 [K14990]
  DLGAP1 (122204156): discs, large-associated protein 1 [K15008]
  SHANK2 (122199325): SH3 and multiple ankyrin repeat domains protein [K15009]
  SHANK1 (122208068): SH3 and multiple ankyrin repeat domains protein [K15009]
  SHANK3 (122225307): SH3 and multiple ankyrin repeat domains protein [K15009]
  HOMER3 (122214209): homer [K15010]
  HOMER2 (122221552): homer [K15010]
  HOMER1 (122222054): homer [K15010]
  PLA2G4A (122212362): cytosolic phospholipase A2 [K16342; EC 3.1.1.4]
  PLA2G4F (122222140): cytosolic phospholipase A2 [K16342; EC 3.1.1.4]
  PLA2G4E (122222141): cytosolic phospholipase A2 [K16342; EC 3.1.1.4]
  PLA2G4D (122222555): cytosolic phospholipase A2 [K16342; EC 3.1.1.4]
  PRKCB (122209806): classical protein kinase C beta type [K19662; EC 2.7.11.13]
  PRKCG (122208515): classical protein kinase C gamma type [K19663; EC 2.7.11.13]
  LZTS3 (122215755): leucine zipper putative tumor suppressor 3 [K26472]
  NCDN (122227072): neurochondrin [K27819]
